Organism: Marchantia polymorpha
Source: MapMan bin assignment (MapMan store resource 538)

Genes assigned to this bin (1):
- mapoly0118s0026

MapMan bin: Amino acid metabolism > amino acid degradation > lysine > piperideine-6-carboxylate dehydrogenase
Identifier: 4.6.4.2
Parent bin: Amino acid metabolism > amino acid degradation > lysine
